Pathway: Viral life cycle - HIV-1 - Streptococcus rubneri
KEGG pathway srun03250
Organism: Streptococcus rubneri (Prokaryotes > Bacteria > Bacilli > Streptococcus)
Projected from a reference pathway through KEGG orthologs, so not all of it need apply to this organism.
Only part of this genome's gene assignments is listed here.
Class: Genetic Information Processing > Information processing in viruses

Genes:
  LPB404_07940: peptidylprolyl isomerase [K03767; EC 5.2.1.8]
